MapMan bin: Cellular respiration > oxidative phosphorylation > NADH dehydrogenase complex > assembly > assembly factor (CIAF1)
Species: Triticum aestivum
Database: MapMan bin assignment (PLAZA 5.0)
Identifier: 2.4.1.5.1
Parent bin: Cellular respiration > oxidative phosphorylation > NADH dehydrogenase complex > assembly

Genes assigned to this bin (3):
- LOC123098921 (uncharacterized LOC123098921)
- LOC123105859 (uncharacterized LOC123105859)
- LOC123093669 (uncharacterized LOC123093669)
